# Erysipelothrix piscisicarius 15TAL0474

Carbohydrate-active enzymes of this genome, by CAZy family (locus or protein name [GenBank protein]).
Taxonomy ID: 2485784
Lineage: cellular organisms; Bacteria; Bacillati; Bacillota; Erysipelotrichia; Erysipelotrichales; Erysipelotrichaceae; Erysipelothrix
Glycoside Hydrolases (GH) in 11 proteins; GlycosylTransferases (GT) in 10 proteins; Polysaccharide Lyases (PL) in 1 proteins; Carbohydrate Esterases (CE) in 2 proteins; Carbohydrate-Binding Modules (CBM) in 3 proteins

GH4 (1): EEI45_07960 [AZK44658.1]
GH20 (1): EEI45_03085 [AZK43897.1]
GH73 (1): EEI45_07910 [AZK44652.1]
GH92 (1): EEI45_03125 [AZK43900.1]
GH101 (2): EEI45_06570 (fragment) [AZK44442.1]; EEI45_06575 (fragment) [AZK44443.1]
GH112 (1): EEI45_02810 (GnpA) [AZK43855.1]
GH125 (1): EEI45_03135 [AZK43902.1]
GH170 (2): EEI45_05885 [AZK44336.1]; EEI45_06055 [AZK44364.1]
GT4 (5): EEI45_02345 [AZK43783.1]; EEI45_05830 [AZK44326.1]; EEI45_08480 [AZK44731.1]; EEI45_06865 [AZK44485.1]; EEI45_05850 [AZK44330.1]
GT28 (1): EEI45_05625 (MurG) [AZK44292.1]
GT51 (2): EEI45_06645 [AZK44453.1]; EEI45_06735 [AZK44462.1]
GT119 (2): EEI45_01480 [AZK43638.1]; EEI45_06960 [AZK44499.1]
PL8 (1): EEI45_07590 [AZK44607.1]
CE4 (1): EEI45_05590 [AZK44285.1]
CE9 (1): EEI45_07565 (NagA) [AZK44603.1]
CBM16+GH16 (1): EEI45_03075 [AZK43895.1]
CBM50 (2): EEI45_02260 [AZK43769.1]; EEI45_02265 [AZK43770.1]